Transport, Outer Membrane in Thermodesulfovibrio thiophilus DSM 17215
Subsystem of EMBL GEMs Thermodesulfovibrio thiophilus DSM 17215, a genome-scale metabolic model of Thermodesulfovibrio thiophilus DSM 17215. It holds 12 reactions and 1 gene.
The model file names no subsystems; reactions are grouped by the subsystem or pathway that their identifiers have in BiGG, VMH, KEGG or MetaCyc, so a group may be only a fragment of its pathway.

reaction | equation | compartment | EC | gene rule | PMID
2-oxobutanoate transport via diffusion (extracellular to periplasm) | 2-Oxobutanoate [extracellular space] <=> 2-Oxobutanoate [periplasm] | several | - | WP_028844826.1 | -
3-methylbutanoic acid transport via diffusion (extracellular to periplasm) | 3-Methylbutanoic acid [extracellular space] <=> 3-Methylbutanoic acid [periplasm] | several | - | WP_028844826.1 | -
4-Hydroxybenzoate transport (extracellular) | 4-Hydroxybenzoate [extracellular space] <=> 4-Hydroxybenzoate [periplasm] | several | - | WP_028844826.1 | -
Arsenate transporter (extracellular to periplasm) | Arsenate [extracellular space] <=> Arsenate [periplasm] | several | - | WP_028844826.1 | -
Fe-enterobactin transport via ton system (extracellular) | Fe-enterobactin [extracellular space] + H+ [periplasm] => H+ [cytosol] + Fe-enterobactin [periplasm] | several | - | - | -
Guanine transport via diffusion (extracellular to periplasm) | Guanine [extracellular space] <=> Guanine [periplasm] | several | - | WP_028844826.1 | -
4-hydroxyphenylacetate transport via diffusion (extracellular to periplasm) | 4-Hydroxyphenylacetate [extracellular space] <=> 4-Hydroxyphenylacetate [periplasm] | several | - | - | -
Isobutyrate transport via diffusion (extracellular to periplasm) | Isobutyrate [extracellular space] <=> Isobutyrate [periplasm] | several | - | WP_028844826.1 | -
KDO(2)-lipid IV A transport via vector (periplasm to extracellular) | KDO(2)-lipid IV(A) [periplasm] => KDO(2)-lipid IV(A) [extracellular space] | several | - | - | -
Nitrogen exchange, diffusion (extra-organism to periplasm) | Nitrogen [extracellular space] <=> Nitrogen [periplasm] | several | - | WP_028844826.1 | -
Protoheme transport irreversible out via diffusion (periplasm to extracellular) | Protoheme [periplasm] => Protoheme [extracellular space] | several | - | - | -
Toluene  outer membrane porin transport | Toluene [extracellular space] <=> Toluene [periplasm] | several | - | WP_028844826.1 | -